MapMan bin: 3 > 13 > 1 > 1
Species: Solanum tuberosum
Database: MapMan bin assignment (Mercator4 v7, UniTato)
Identifier: 3.13.1.1
Parent bin: Carbohydrate metabolism > nucleotide sugar biosynthesis > GDP-D-mannose biosynthesis

Genes assigned to this bin (3):
- Soltu.DM.03G012410
- Soltu.DM.06G009750
- Soltu.DM.09G001710
